One subsystem of EMBL GEMs Desulfosporosinus youngiae DSM 17734, a genome-scale metabolic model of Desulfosporosinus youngiae DSM 17734: 13 reactions and 14 genes.
The model file names no subsystems; reactions are grouped by the subsystem or pathway that their identifiers have in BiGG, VMH, KEGG or MetaCyc, so a group may be only a fragment of its pathway.

reaction | equation | compartment | EC | gene rule | PMID
L-alanine dehydrogenase | L-Alanine + H2O + Nicotinamide adenine dinucleotide → H+ + Nicotinamide adenine dinucleotide - reduced + Ammonium + Pyruvate | cytosol | 1.4.1.1 | WP_007780073.1 | -
Citramalate synthase | Acetyl-CoA + H2O + Pyruvate → Coenzyme A + H+ + Citramalate | cytosol | - | WP_007787040.1 | -
Citramalate dehydratase | Citramalate ⇌ H2O + Citraconate | cytosol | - | WP_007778707.1 and WP_007784068.1 | -
3-methylmalate hydratase | H2O + Citraconate ⇌ D-erythro-3-Methylmalate | cytosol | 4.2.1.35 | WP_007778707.1 and WP_007784068.1 | -
3-methylmalate dehydrogenase | Nicotinamide adenine dinucleotide + D-erythro-3-Methylmalate → H+ + Nicotinamide adenine dinucleotide - reduced + 2-methyl-3-oxosuccinate | cytosol | 1.1.1 | WP_007784699.1 | -
2-methyl-3-oxosuccinate decarboxylation | H+ + 2-methyl-3-oxosuccinate → 2-Oxobutanoate + CO2 | cytosol | 4.1.1.3 | none (spontaneous) | -
Carboxyspermidine dehydrogenase | L-Aspartate 4-semialdehyde + H+ + Nicotinamide adenine dinucleotide phosphate - reduced + Putrescine → H2O + Nicotinamide adenine dinucleotide phosphate + Carboxyspermidine | cytosol | 1.5.1.43 | WP_007782679.1 | -
Carboxynorspermidine decarboxylase | H+ + Carboxyspermidine → CO2 + Spermidine | cytosol | 4.1.1.96 | WP_007782681.1 | -
LL-diaminopimelate aminotransferase | LL-2,6-Diaminoheptanedioate + 2-Oxoglutarate → L-Glutamate + H+ + H2O + 2,3,4,5-Tetrahydrodipicolinate | cytosol | 2.6.1.83 | WP_007779160.1 | -
Ornithine transacetylase | N2-Acetyl-L-ornithine + L-Glutamate ⇌ N-Acetyl-L-glutamate + Ornithine | cytosol | 2.3.1.35 | WP_007778526.1 or WP_007783138.1 | -
Phenylacetate-CoA ligase (hydroxyphenylacetate) | ATP + Coenzyme A + 4-Hydroxyphenylacetate → AMP + Diphosphate + 4 Hydroxyphenylacetyl CoA C29H42N7O18P3S | cytosol | 6.2.1.- | WP_007780637.1 or WP_007786418.1 | -
Phenylacetate-CoA ligase (indoleacetate) | ATP + Coenzyme A + Indole 3 acetate → AMP + Diphosphate + S-2-(indol-3-yl)acetyl-CoA | cytosol | - | WP_007780637.1 or WP_007786418.1 | -
Pyridoxal-5-phosphate synthase | Glyceraldehyde 3-phosphate + L-Glutamine + Alpha-D-Ribose 5-phosphate → L-Glutamate + H+ + 3 H2O + Phosphate + Pyridoxal 5'-phosphate | cytosol | - | WP_007777837.1 and WP_007777840.1 | -

Subsystem: Amino Acid Metabolism